Glycolate biosynthesis in Pseudomonas floridensis

Class: Organic acid metabolism. Proteins placed by automatic annotation (unreviewed entries).

Sub-pathway: glycolate from 2-phosphoglycolate
Step 1 of 1: phosphoglycolate phosphatase (EC 3.1.3.18). Genes: BZK31_18720 (A0A1X0N4A6)
  2-phosphoglycolate + H2O = glycolate + phosphate [RHEA:14369]
